TRNA-queuosine biosynthesis in Chryseobacterium artocarpi

Class: tRNA modification. Proteins placed by automatic annotation (unreviewed entries).

Member: tRNA-guanosine(34) preQ1 transglycosylase (EC 2.4.2.29). Genes: tgt (BBI01_15705, A0A1B8ZDB0)
  7-aminomethyl-7-carbaguanine + guanosine(34) in tRNA = 7-aminomethyl-7-carbaguanosine(34) in tRNA + guanine [RHEA:24104]
Member: S-adenosylmethionine:tRNA ribosyltransferase-isomerase (EC 2.4.99.17). Genes: queA (BBI01_01665, A0A1B9A024)
  7-aminomethyl-7-carbaguanosine(34) in tRNA + S-adenosyl-L-methionine = epoxyqueuosine(34) in tRNA + adenine + L-methionine + 2 H(+) [RHEA:32155]
Member: epoxyqueuosine reductase (EC 1.17.99.6). Genes: queG (BBI01_04335, A0A1B8ZXZ6)
  epoxyqueuosine(34) in tRNA + AH2 = queuosine(34) in tRNA + A + H2O [RHEA:32159]
